Organism: Rosa chinensis
Source: RchinensisCyc enzyme list, placed on PMN pathways by enzyme name (computationally predicted pathway/genome database)

Steps:
1. D-ribulose 5-phosphate <=> D-xylulose 5-phosphate (EC 5.1.3.1)
   enzyme: ribulose-phosphate 3-epimerase, encoded by RcHm_v2.0_Chr2g0175221, RcHm_v2.0_Chr7g0181861
2. D-ribulose 5-phosphate <=> D-ribose 5-phosphate (EC 5.3.1.6)
   enzyme: ribose-5-phosphate isomerase, encoded by RcHm_v2.0_Chr4g0445751, RcHm_v2.0_Chr3g0451421, RcHm_v2.0_Chr3g0451931, RcHm_v2.0_Chr7g0217791, RcHm_v2.0_Chr5g0018511, RcHm_v2.0_Chr5g0020921, RcHm_v2.0_Chr3g0472401, RcHm_v2.0_Chr3g0486581, RcHm_v2.0_Chr7g0196901, RcHm_v2.0_Chr4g0414301, RcHm_v2.0_Chr2g0112671, RcHm_v2.0_Chr4g0440871
3. D-ribose 5-phosphate + D-xylulose 5-phosphate <=> D-sedoheptulose 7-phosphate + D-glyceraldehyde 3-phosphate (EC 2.2.1.1)
   enzyme: transketolase, encoded by RcHm_v2.0_Chr1g0349951
   follows step 1
4. D-sedoheptulose 7-phosphate + D-glyceraldehyde 3-phosphate <=> β-D-fructofuranose 6-phosphate + D-erythrose 4-phosphate (EC 2.2.1.2)
   enzyme: transaldolase, encoded by RcHm_v2.0_Chr6g0254981, RcHm_v2.0_Chr4g0428801, RcHm_v2.0_Chr7g0202331
5. D-erythrose 4-phosphate + D-xylulose 5-phosphate <=> β-D-fructofuranose 6-phosphate + D-glyceraldehyde 3-phosphate (EC 2.2.1.1)
   enzyme: transketolase, encoded by RcHm_v2.0_Chr1g0349951

Genes (18): RcHm_v2.0_Chr2g0175221, RcHm_v2.0_Chr7g0181861, RcHm_v2.0_Chr4g0445751, RcHm_v2.0_Chr3g0451421, RcHm_v2.0_Chr3g0451931, RcHm_v2.0_Chr7g0217791, RcHm_v2.0_Chr5g0018511, RcHm_v2.0_Chr5g0020921, RcHm_v2.0_Chr3g0472401, RcHm_v2.0_Chr3g0486581, RcHm_v2.0_Chr7g0196901, RcHm_v2.0_Chr4g0414301, RcHm_v2.0_Chr2g0112671, RcHm_v2.0_Chr4g0440871, RcHm_v2.0_Chr1g0349951, RcHm_v2.0_Chr6g0254981, RcHm_v2.0_Chr4g0428801, RcHm_v2.0_Chr7g0202331

The pathway described above is: pentose phosphate pathway (non-oxidative branch)

Identifier: NONOXIPENT-PWY
Pathway class: Pentose Phosphate Pathways
Part of: pentose phosphate pathway
Linked pathways: D-ribulose 5-phosphate -> pentose phosphate pathway (oxidative branch) I
Evidence in the reference record: experimental

Summary (from the reference record of this pathway):
General Information: The pentose phosphate pathway is an alternative way of oxidizing glucose. This oxidation is coupled with NADPH synthesis. The pathway has two primary reaction sequences: the pentose phosphate pathway (oxidative branch) I and the pentose phosphate pathway (non-oxidative branch). In the former, β-D-glucose 6-phosphate is oxidized to D-ribulose 5-phosphate; this step is the source of reducing equivalents for biosynthesis reactions in the shape of NADPH. The subsequent non-oxidative portion (the branch represented here) represents a series of transaldolase and transketolase reactions, in which D-ribulose 5-phosphate is converted into β-D-fructofuranose 6-phosphate and D-glyceraldehyde 3-phosphate. As a result this pathway is a source of reducing power and is also important for the conversion of hexoses to pentoses. This pathway is usually understood to be cytosolic. However, it was shown in spinach that the complete set of pentose phosphate pathway enzymes could be found in the chloroplasts of leaf cells, whereas only enzymes covering the first two steps of the pathway could be found in the cytosol [PMID 12228497]. Additional information on the pathway and its enzymatic regulation can be found in.
